# Redox homeostasis > glutathione-based redox regulation > glutathione degradation

Organism: Glycine max
Source: MapMan bin assignment (PLAZA 5.0)

Redox homeostasis > glutathione-based redox regulation > glutathione degradation > gamma-glutamyl cyclotransferase (3):
- LOC100793027 (gamma-glutamylcyclotransferase 2-1)
- LOC100778704 (cation transport regulator-like protein 2-like)
- LOC100305985 (uncharacterized LOC100305985)

Redox homeostasis > glutathione-based redox regulation > glutathione degradation > oxoprolinase (1):
- LOC100817414 (5-oxoprolinase)

Redox homeostasis > glutathione-based redox regulation > glutathione degradation > deaminated-glutathione amidase (1):
LOC100781131

Identifier: 10.3.2
Parent bin: Redox homeostasis > glutathione-based redox regulation
Child terms with annotated genes: Redox homeostasis > glutathione-based redox regulation > glutathione degradation > gamma-glutamyl cyclotransferase (3); Redox homeostasis > glutathione-based redox regulation > glutathione degradation > oxoprolinase (1); Redox homeostasis > glutathione-based redox regulation > glutathione degradation > deaminated-glutathione amidase (1)
